Organism: Ciona savignyi. Proteins placed by automatic annotation (unreviewed entries).

Member: aldose 1-epimerase (EC 5.1.3.3). Genes: ENSCSAVG00000008706.1 (H2ZBA4)
  alpha-D-glucose = beta-D-glucose [RHEA:10264]
  alpha-D-galactose = beta-D-galactose [RHEA:28675]
Member: UDP-glucose--hexose-1-phosphate uridylyltransferase (EC 2.7.7.12). Genes: ENSCSAVG00000010182.1 (H2ZI71)
  alpha-D-galactose 1-phosphate + UDP-alpha-D-glucose = alpha-D-glucose 1-phosphate + UDP-alpha-D-galactose [RHEA:13989]
Member: UDP-glucose 4-epimerase (EC 5.1.3.2); UDP-N-acetylglucosamine 4-epimerase (EC 5.1.3.7). Genes: ENSCSAVG00000002049.1 (H2YDP1), ENSCSAVG00000006254.1 (H2YZ72), ENSCSAVG00000006720.1 (H2Z1K3)
  UDP-alpha-D-glucose = UDP-alpha-D-galactose [RHEA:22168]
  UDP-N-acetyl-alpha-D-glucosamine = UDP-N-acetyl-alpha-D-galactosamine [RHEA:20517]
Member: aldose 1-epimerase (EC 5.1.3.3). Genes: ENSCSAVG00000008666.1 (H2ZB51)
  alpha-D-galactose = beta-D-galactose [RHEA:28675]

Pathway: galactose metabolism (carbohydrate metabolism) in Ciona savignyi.
